A KEGG organism pathway
Organism: Limnobacter profundi (Prokaryotes > Bacteria > Betaproteobacteria > Limnobacter)
The steps and any description are KEGG's general ones. This genome's genes are matched to them by orthology.

## Reactions
Geranylgeranyl diphosphate => Prephytoene diphosphate. 2 Geranylgeranyl diphosphate <=> Diphosphate + Prephytoene diphosphate (R02065, EC 2.5.1.32). Catalysed by 15-cis-phytoene synthase: HKT17_08945.
Prephytoene diphosphate => 15-cis-Phytoene. Prephytoene diphosphate <=> Diphosphate + 15-cis-Phytoene (R04218, EC 2.5.1.32). Catalysed by 15-cis-phytoene synthase: HKT17_08945.
Prephytoene diphosphate => 15-cis-Phytoene. Prephytoene diphosphate <=> all-trans-Phytoene + Diphosphate (R07270, EC 2.5.1.32). Catalysed by 15-cis-phytoene synthase: HKT17_08945.

Name of this pathway: Carotenoid biosynthesis - Limnobacter profundi
KEGG pathway limn00906
Class: Metabolism > Metabolism of terpenoids and polyketides
